N(7)-methylguanine-tRNA biosynthesis in Chromohalobacter beijerinckii

Class: tRNA modification. Proteins placed by automatic annotation (unreviewed entries).

Member: tRNA (guanine(46)-N(7))-methyltransferase (EC 2.1.1.33). Genes: trmB (BTW10_07090, A0A1Q8TE52)
  guanosine(46) in tRNA + S-adenosyl-L-methionine = N(7)-methylguanosine(46) in tRNA + S-adenosyl-L-homocysteine [RHEA:42708]
